Tyrosine metabolism in Thermofilum pendens Hrk 5
Subsystem of KBase model GCF_000015225.1, a genome-scale metabolic model of Thermofilum pendens Hrk 5. It holds 5 reactions.
The model file names no subsystems; reactions are grouped by the subsystem or pathway that their identifiers have in BiGG, VMH, KEGG or MetaCyc, so a group may be only a fragment of its pathway.

- 2 CO2 + 2 4-Hydroxyphenylacetate → O2 + 2 p-hydroxyphenylpyruvate in the cytosol. 4-Hydroxyphenylpyruvate:oxygen oxidoreductase (decarboxylating) (EC 1.2.3.13), no gene assigned.
- Pyruvate + H+ + Fumarate → H2O + 3-Fumarylpyruvate in the cytosol. 3-fumarylpyruvate fumarylhydrolase (EC 3.7.1.-, 3.7.1.20, 3.7.1.5), no gene assigned.
- 3-Fumarylpyruvate → Maleylpyruvate in the cytosol. 3-Maleylpyruvate cis-trans-isomerase (EC 5.2.1.2, 5.2.1.4), no gene assigned.
- H+ + Maleylpyruvate → O2 + Gentisate in the cytosol. Gentisate:oxygen 1,2-oxidoreductase (decyclizing) (EC 1.13.11.4), no gene assigned.
- H+ + Gentisate → CO2 + Quinol in the cytosol. Gentisate carboxy-lyase (EC 4.1.1.62), no gene assigned.